Heme O biosynthesis in Actinomadura spongiicola

Class: Porphyrin-containing compound metabolism. Proteins placed by automatic annotation (unreviewed entries).

Sub-pathway: heme O from protoheme
Step 1 of 1: heme o synthase (EC 2.5.1.141). Genes: ctaB (D0T12_17795, A0A372GH33)
  heme b + (2E,6E)-farnesyl diphosphate + H2O = Fe(II)-heme o + diphosphate [RHEA:28070]
